Organism: Actinomyces urogenitalis DSM 15434. Proteins placed by automatic annotation (unreviewed entries).

Sub-pathway: thiamine diphosphate from thiamine phosphate
Step 1 of 1: thiamine-phosphate kinase (EC 2.7.4.16). Genes: thiL (HMPREF0058_0161, C0W2R7)
  thiamine phosphate + ATP = thiamine diphosphate + ADP [RHEA:15913]

Not placed at a step:
Member: pyridoxal kinase (EC 2.7.1.35). Genes: HMPREF0058_0920 (C0W4X6)
  pyridoxal + ATP = pyridoxal 5'-phosphate + ADP + H(+) [RHEA:10224]

Pathway: thiamine diphosphate biosynthesis (cofactor biosynthesis) in Actinomyces urogenitalis DSM 15434.
